# Serratia marcescens FDAARGOS_659

Carbohydrate-active enzymes of this genome, by CAZy family (locus or protein name [GenBank protein]).
Taxonomy ID: 615
Lineage: cellular organisms; Bacteria; Pseudomonadati; Pseudomonadota; Gammaproteobacteria; Enterobacterales; Yersiniaceae; Serratia
Glycoside Hydrolases (GH) in 49 proteins; GlycosylTransferases (GT) in 49 proteins; Carbohydrate Esterases (CE) in 3 proteins; Auxiliary Activitys (AA) in 1 proteins; Carbohydrate-Binding Modules (CBM) in 11 proteins

GH1 (4): FOB67_21765 (AscB) [QIX79031.1]; FOB67_09135 [QIX76693.1]; FOB67_00975 [QIX75202.1]; FOB67_23875 [QIX79404.1]
GH2 (1): FOB67_12850 [QIX77382.1]
GH3 (3): FOB67_08145 [QIX76516.1]; FOB67_06350 (NagZ) [QIX76185.1]; FOB67_03635 (BglX) [QIX75683.1]
GH4 (2): FOB67_06785 [QIX76264.1]; FOB67_19760 [QIX78656.1]
GH8 (1): FOB67_21890 (BcsZ) [QIX79717.1]
GH13 (3): FOB67_23600 (TreC) [QIX79353.1]; FOB67_03730 (AmyA) [QIX75701.1]; FOB67_21475 [QIX78980.1]
GH18 (2): FOB67_10265 [QIX76907.1]; FOB67_21825 [QIX79039.1]
GH18+CBM12 (1): FOB67_02795 [QIX75530.1]
GH18+CBM5 (1): FOB67_14795 [QIX77736.1]
GH20 (2): FOB67_02840 [QIX75539.1]; FOB67_23620 [QIX79357.1]
GH23 (5): FOB67_17820 [QIX78296.1]; FOB67_17640 (MltC) [QIX78266.1]; FOB67_00195 (SltY) [QIX75055.1]; FOB67_07455 [QIX76388.1]; FOB67_15615 (MltF) [QIX79665.1]
GH23+CBM50+CBM50 (1): FOB67_01220 (MltD) [QIX75238.1]
GH24 (4): FOB67_01110 [QIX75223.1]; FOB67_13595 [QIX77518.1]; FOB67_18140 [QIX78355.1]; FOB67_11620 [QIX79622.1]
GH31 (1): FOB67_15370 [QIX77843.1]
GH32 (2): FOB67_07165 [QIX76333.1]; FOB67_17765 [QIX79688.1]
GH39 (1): FOB67_04755 [QIX75889.1]
GH73 (1): FOB67_11365 (FlgJ) [QIX77115.1]
GH77 (1): FOB67_19970 (MalQ) [QIX78698.1]
GH102 (1): FOB67_16405 (MltA) [QIX78039.1]
GH103 (2): FOB67_14365 (MltB) [QIX77662.1]; FOB67_10400 [QIX76933.1]
GH123 (1): FOB67_09425 [QIX76749.1]
GH186 (1): FOB67_06030 (MdoG) [QIX76123.1]
GHnc (2): FOB67_12525 [QIX77327.1]; FOB67_06275 (MltG) [QIX76170.1]
GT1 (1): FOB67_00355 [QIX79506.1]
GT2 (11): FOB67_14380 [QIX77665.1]; FOB67_08700 [QIX76616.1]; FOB67_20880 [QIX78868.1]; FOB67_11020 [QIX77047.1]; FOB67_06035 (MdoH) [QIX76124.1]; FOB67_21880 (BcsA) [QIX79050.1]; FOB67_11030 [QIX77049.1]; FOB67_07560 (ArnC) [QIX76408.1]; FOB67_10690 [QIX76986.1]; FOB67_13135 [QIX77431.1]; FOB67_20920 [QIX78876.1]
GT4 (10): FOB67_20900 [QIX78872.1]; FOB67_04730 [QIX75884.1]; FOB67_20905 [QIX78873.1]; FOB67_04825 [QIX75903.1]; FOB67_11025 [QIX77048.1]; FOB67_04725 [QIX75883.1]; FOB67_04830 [QIX75904.1]; FOB67_20870 [QIX78866.1]; FOB67_04740 [QIX75886.1]; FOB67_04715 [QIX75881.1]
GT4+GT4+GT4 (1): FOB67_04820 [QIX75902.1]
GT5 (1): FOB67_20010 (GlgA) [QIX78706.1]
GT9 (4): FOB67_20895 (RfaQ) [QIX78871.1]; FOB67_20910 [QIX78874.1]; FOB67_20860 (RfaF) [QIX78864.1]; FOB67_20865 (RfaC) [QIX78865.1]
GT19 (1): FOB67_16230 (LpxB) [QIX78006.1]
GT20 (1): FOB67_23965 (fragment) [QIX79421.1]
GT26 (1): FOB67_22000 (RffM) [QIX79071.1]
GT28 (1): FOB67_00615 (MurG) [QIX75135.1]
GT30 (1): FOB67_20915 (WaaA) [QIX78875.1]
GT35 (2): FOB67_19975 (MalP) [QIX78699.1]; FOB67_20005 (GlgP) [QIX78705.1]
GT51 (4): FOB67_16330 (PbpC) [QIX78025.1]; FOB67_19860 (MrcA) [QIX78676.1]; FOB67_17355 (MrcB) [QIX78212.1]; FOB67_18475 (MtgA) [QIX78417.1]
GT56 (2): FOB67_21990 [QIX79069.1]; FOB67_23900 [QIX79409.1]
GT83 (1): FOB67_07575 (ArnT) [QIX76410.1]
GT84+GH189+GH94 (1): FOB67_23785 [QIX79389.1]
GT119 (2): FOB67_00610 (FtsW) [QIX75134.1]; FOB67_02650 (MrdB) [QIX75508.1]
GT120 (1): FOB67_21995 (WzyE) [QIX79070.1]
GT121 (2): FOB67_20875 [QIX78867.1]; FOB67_18785 [QIX78476.1]
GTnc (1): FOB67_08705 [QIX76617.1]
CE4+GH153 (1): FOB67_14385 (PgaB) [QIX77666.1]
CE9 (1): FOB67_02810 (NagA) [QIX75533.1]
CE11 (1): FOB67_00645 (LpxC) [QIX75141.1]
AA10 (1): FOB67_14805 [QIX77738.1]
CBM34+GH13 (1): FOB67_01900 (MalZ) [QIX75365.1]
CBM48+GH13 (2): FOB67_20025 (GlgB) [QIX78709.1]; FOB67_20020 (GlgX) [QIX78708.1]
CBM50 (4): FOB67_00930 (NlpD) [QIX75194.1]; FOB67_10495 (MepM) [QIX76951.1]; FOB67_16690 [QIX78090.1]; FOB67_10850 (LysM) [QIX77018.1]
CBM50+CBM50 (1): FOB67_23065 (AmiB) [QIX79252.1]